A KEGG organism pathway
Organism: Salpingoeca rosetta (Eukaryotes > Protists > other Opisthokonta > Choanoflagellates)
The steps and any description are KEGG's general ones. This genome's genes are matched to them by orthology.

## Reaction sequence 1 (genes listed for only part of it)
Step 1: AMP => IMP. AMP + H2O <=> IMP + Ammonia (R00181, EC 3.5.4.6). Catalysed by AMP deaminase: PTSG_05863.
Step 2: IMP => Inosine. IMP + H2O <=> Inosine + Orthophosphate (R01126, EC 3.1.3.5). Catalysed by 5'-nucleotidase: PTSG_12614.
Step 3: From the substrate of step 1: AMP => Adenosine. AMP + H2O <=> Adenosine + Orthophosphate (R00183, EC 3.1.3.5). Catalysed by 5'-nucleotidase: PTSG_12614.
Step 4: Adenosine => Inosine. Reaction R01560. No gene is listed for this step.
Step 5: Inosine <=> Hypoxanthine. Inosine + Orthophosphate <=> Hypoxanthine + alpha-D-Ribose 1-phosphate (R01863, EC 2.4.2.1). Catalysed by purine-nucleoside phosphorylase: PTSG_10686.
Step 6: Hypoxanthine => Xanthine. Hypoxanthine + NAD+ + H2O <=> Xanthine + NADH + H+ (R01768, EC 1.17.1.4). Catalysed by xanthine dehydrogenase/oxidase: PTSG_04607. Alternatively: Hypoxanthine + Oxygen + H2O <=> Xanthine + Hydrogen peroxide (R01769, EC 1.17.3.2). Catalysed by xanthine dehydrogenase/oxidase: PTSG_04607.
Step 7: Xanthine => Urate. Xanthine + NAD+ + H2O <=> Urate + NADH + H+ (R02103, EC 1.17.1.4). Catalysed by xanthine dehydrogenase/oxidase: PTSG_04607. Alternatively: Xanthine + H2O + Oxygen <=> Urate + Hydrogen peroxide (R02107, EC 1.17.3.2). Catalysed by xanthine dehydrogenase/oxidase: PTSG_04607.

## Reaction sequence 2
Step 1: IMP => Xanthosine 5'-phosphate. IMP + NAD+ + H2O <=> Xanthosine 5'-phosphate + NADH + H+ (R01130, EC 1.1.1.205). Catalysed by IMP dehydrogenase: PTSG_06446.
Step 2: Xanthosine 5'-phosphate => GMP. ATP + Xanthosine 5'-phosphate + Ammonia <=> AMP + Diphosphate + GMP (R01230, EC 6.3.5.2). Catalysed by GMP synthase (glutamine-hydrolysing): PTSG_01030. Alternatively: ATP + Xanthosine 5'-phosphate + L-Glutamine + H2O <=> AMP + Diphosphate + GMP + L-Glutamate (R01231, EC 6.3.5.2). Catalysed by GMP synthase (glutamine-hydrolysing): PTSG_01030.
Step 3: GMP <=> GDP. ATP + GMP <=> ADP + GDP (R00332, EC 2.7.4.8). Catalysed by guanylate kinase: PTSG_01650.
Step 4: GDP <=> GTP. ATP + GDP <=> ADP + GTP (R00330, EC 2.7.4.6). Catalysed by nucleoside-diphosphate kinase: PTSG_02784, PTSG_08548, PTSG_10014; adenylate/nucleoside-diphosphate kinase: PTSG_04870.

## Reaction sequence 3
Step 1: ADP => dADP. dADP + Thioredoxin disulfide + H2O <=> Thioredoxin + ADP (R02017, EC 1.17.4.1). Catalysed by ribonucleoside-diphosphate reductase subunit M1: PTSG_01558; ribonucleoside-diphosphate reductase subunit M2: PTSG_03851.
Step 2: dADP <=> dATP. ATP + dADP <=> ADP + dATP (R01137, EC 2.7.4.6). Catalysed by nucleoside-diphosphate kinase: PTSG_02784, PTSG_08548, PTSG_10014; adenylate/nucleoside-diphosphate kinase: PTSG_04870.
Step 3: New starting compound: GDP => dGDP. dGDP + Thioredoxin disulfide + H2O <=> GDP + Thioredoxin (R02019, EC 1.17.4.1). Catalysed by ribonucleoside-diphosphate reductase subunit M1: PTSG_01558; ribonucleoside-diphosphate reductase subunit M2: PTSG_03851.
Step 4: dGDP <=> dGTP. ATP + dGDP <=> ADP + dGTP (R01857, EC 2.7.4.6). Catalysed by nucleoside-diphosphate kinase: PTSG_02784, PTSG_08548, PTSG_10014; adenylate/nucleoside-diphosphate kinase: PTSG_04870.
Step 5: New starting compound: CDP => dCDP. dCDP + Thioredoxin disulfide + H2O <=> Thioredoxin + CDP (R02024, EC 1.17.4.1). Catalysed by ribonucleoside-diphosphate reductase subunit M1: PTSG_01558; ribonucleoside-diphosphate reductase subunit M2: PTSG_03851.
Step 6: dCDP => dCTP. ATP + dCDP <=> ADP + dCTP (R02326, EC 2.7.4.6). Catalysed by nucleoside-diphosphate kinase: PTSG_02784, PTSG_08548, PTSG_10014; adenylate/nucleoside-diphosphate kinase: PTSG_04870.
Step 7: New starting compound: UDP => dUDP. dUDP + Thioredoxin disulfide + H2O <=> Thioredoxin + UDP (R02018, EC 1.17.4.1). Catalysed by ribonucleoside-diphosphate reductase subunit M1: PTSG_01558; ribonucleoside-diphosphate reductase subunit M2: PTSG_03851.
Step 8: dUDP => dUTP. ATP + dUDP <=> ADP + dUTP (R02331, EC 2.7.4.6). Catalysed by nucleoside-diphosphate kinase: PTSG_02784, PTSG_08548, PTSG_10014; adenylate/nucleoside-diphosphate kinase: PTSG_04870.

## Reaction sequence 4 (genes listed for only part of it)
Step 1: IMP => N6-(1,2-Dicarboxyethyl)-AMP. GTP + IMP + L-Aspartate <=> GDP + Orthophosphate + N6-(1,2-Dicarboxyethyl)-AMP (R01135, EC 6.3.4.4). Catalysed by adenylosuccinate synthase: PTSG_11717.
Step 2: N6-(1,2-Dicarboxyethyl)-AMP => AMP. Reaction R01083. No gene is listed for this step.
Step 3: AMP <=> ADP. ATP + AMP <=> 2 ADP (R00127, EC 2.7.4.3). Catalysed by adenylate kinase: PTSG_03861, PTSG_11054, PTSG_11784; adenylate/nucleoside-diphosphate kinase: PTSG_04870. Alternatively: Nucleoside triphosphate + AMP <=> NDP + ADP (R00333, EC 2.7.4.10). Catalysed by nucleoside-triphosphate--adenylate kinase: PTSG_04787.
Step 4: ADP <=> ATP. ATP + NDP <=> ADP + Nucleoside triphosphate (R00331, EC 2.7.4.6). Catalysed by nucleoside-diphosphate kinase: PTSG_02784, PTSG_08548, PTSG_10014; adenylate/nucleoside-diphosphate kinase: PTSG_04870.

## Reaction sequence 5 (genes listed for only part of it)
Step 1: GMP => Guanosine. GMP + H2O <=> Guanosine + Orthophosphate (R01227, EC 3.1.3.5). Catalysed by 5'-nucleotidase: PTSG_12614.
Step 2: Guanosine <=> Guanine. Guanosine + Orthophosphate <=> Guanine + alpha-D-Ribose 1-phosphate (R02147, EC 2.4.2.1). Catalysed by purine-nucleoside phosphorylase: PTSG_10686.
Step 3: Guanine => Xanthine. Reaction R01676. No gene is listed for this step.
Step 4: Xanthine => Urate. Reaction R02103 (PTSG_04607), as in step 7 of reaction sequence 1. Alternatively: Reaction R02107 (PTSG_04607), as in step 7 of reaction sequence 1.

## Further reactions
  1-(5'-Phosphoribosyl)-5-amino-4-imidazolecarboxamide => 1-(5'-Phosphoribosyl)-5-formamido-4-imidazolecarboxamide. 10-Formyltetrahydrofolate + 1-(5'-Phosphoribosyl)-5-amino-4-imidazolecarboxamide <=> Tetrahydrofolate + 1-(5'-Phosphoribosyl)-5-formamido-4-imidazolecarboxamide (R04560, EC 2.1.2.3). Catalysed by phosphoribosylaminoimidazolecarboxamide formyltransferase / IMP cyclohydrolase: PTSG_04502.
  1-(5'-Phosphoribosyl)-5-formamido-4-imidazolecarboxamide <=> IMP. IMP + H2O <=> 1-(5'-Phosphoribosyl)-5-formamido-4-imidazolecarboxamide (R01127, EC 3.5.4.10). Catalysed by phosphoribosylaminoimidazolecarboxamide formyltransferase / IMP cyclohydrolase: PTSG_04502.
  D-Ribose 5-phosphate => 5-Phospho-alpha-D-ribose 1-diphosphate. ATP + D-Ribose 5-phosphate <=> AMP + 5-Phospho-alpha-D-ribose 1-diphosphate (R01049, EC 2.7.6.1). Catalysed by ribose-phosphate pyrophosphokinase: PTSG_07535.
  1-(5'-Phosphoribosyl)-5-amino-4-imidazolecarboxamide <=> 5-Amino-4-imidazolecarboxyamide. 1-(5'-Phosphoribosyl)-5-amino-4-imidazolecarboxamide + Diphosphate <=> 5-Amino-4-imidazolecarboxyamide + 5-Phospho-alpha-D-ribose 1-diphosphate (R04378, EC 2.4.2.7). Catalysed by adenine phosphoribosyltransferase: PTSG_00991.
  Hypoxanthine => IMP. IMP + Diphosphate <=> Hypoxanthine + 5-Phospho-alpha-D-ribose 1-diphosphate (R01132, EC 2.4.2.8). Catalysed by hypoxanthine phosphoribosyltransferase: PTSG_09587.
  Adenine <=> Deoxyadenosine. Deoxyadenosine + Orthophosphate <=> Adenine + 2-Deoxy-D-ribose 1-phosphate (R02557, EC 2.4.2.1). Catalysed by purine-nucleoside phosphorylase: PTSG_10686.
  dAMP <=> dADP. ATP + dAMP <=> ADP + dADP (R01547, EC 2.7.4.3). Catalysed by adenylate kinase: PTSG_03861, PTSG_11054, PTSG_11784; adenylate/nucleoside-diphosphate kinase: PTSG_04870.
  dAMP <=> Deoxyadenosine. dAMP + H2O <=> Deoxyadenosine + Orthophosphate (R02088, EC 3.1.3.5, 3.1.3.89). Catalysed by 5'-nucleotidase: PTSG_12614; 5'-deoxynucleotidase: PTSG_01053.
  Deoxyinosine <=> Hypoxanthine. Deoxyinosine + Orthophosphate <=> Hypoxanthine + 2-Deoxy-D-ribose 1-phosphate (R02748, EC 2.4.2.1). Catalysed by purine-nucleoside phosphorylase: PTSG_10686.
  Adenine => 8-Hydroxyadenine. Adenine + NAD+ + H2O <=> 8-Hydroxyadenine + NADH + H+ (R12987, EC 1.17.1.4). Catalysed by xanthine dehydrogenase/oxidase: PTSG_04607.
  8-Hydroxyadenine => 2,8-Dihydroxyadenine. 8-Hydroxyadenine + NAD+ + H2O <=> 2,8-Dihydroxyadenine + NADH + H+ (R12988, EC 1.17.1.4). Catalysed by xanthine dehydrogenase/oxidase: PTSG_04607.
  8-Hydroxyadenine => 2,8-Dihydroxyadenine. 8-Hydroxyadenine + H2O + Oxygen <=> 2,8-Dihydroxyadenine + Hydrogen peroxide (R12990, EC 1.17.3.2). Catalysed by xanthine dehydrogenase/oxidase: PTSG_04607.
  Adenine => 8-Hydroxyadenine. Adenine + H2O + Oxygen <=> 8-Hydroxyadenine + Hydrogen peroxide (R12989, EC 1.17.3.2). Catalysed by xanthine dehydrogenase/oxidase: PTSG_04607.
  AMP <=> Adenine. AMP + Diphosphate <=> Adenine + 5-Phospho-alpha-D-ribose 1-diphosphate (R00190, EC 2.4.2.7). Catalysed by adenine phosphoribosyltransferase: PTSG_00991.
  Adenosine <=> AMP. ATP + Adenosine <=> ADP + AMP (R00185, EC 2.7.1.20). Catalysed by adenosine kinase: PTSG_06959.
  Adenosine <=> Adenine. Adenosine + Orthophosphate <=> Adenine + alpha-D-Ribose 1-phosphate (R01561, EC 2.4.2.1). Catalysed by purine-nucleoside phosphorylase: PTSG_10686.
  Xanthine => Xanthosine 5'-phosphate. Xanthosine 5'-phosphate + Diphosphate <=> Xanthine + 5-Phospho-alpha-D-ribose 1-diphosphate (R02142, EC 2.4.2.8). Catalysed by hypoxanthine phosphoribosyltransferase: PTSG_09587.
  Xanthosine 5'-phosphate => Xanthosine. Xanthosine 5'-phosphate + H2O <=> Xanthosine + Orthophosphate (R02719, EC 3.1.3.5). Catalysed by 5'-nucleotidase: PTSG_12614.
  Xanthosine <=> Xanthine. Xanthosine + Orthophosphate <=> Xanthine + alpha-D-Ribose 1-phosphate (R02297, EC 2.4.2.1). Catalysed by purine-nucleoside phosphorylase: PTSG_10686.
  ADP => AMP. ADP + H2O <=> AMP + Orthophosphate (R00122, EC 3.6.1.5). Catalysed by apyrase: PTSG_00014.
  ATP => ADP. ATP + H2O <=> ADP + Orthophosphate (R00086, EC 3.6.1.15, 3.6.1.5). Catalysed by apyrase: PTSG_00014; nucleoside-triphosphatase: PTSG_10957.
  3',5'-Cyclic AMP => AMP. 3',5'-Cyclic AMP + H2O <=> AMP (R00191, EC 3.1.4.17, 3.1.4.53). Catalysed by cAMP-specific phosphodiesterase 4: PTSG_04343, PTSG_11643; dual 3',5'-cyclic-AMP and -GMP phosphodiesterase 11: PTSG_02911, PTSG_11971.
  GMP => IMP. IMP + Ammonia + NADP+ <=> GMP + NADPH + H+ (R01134, EC 1.7.1.7). Catalysed by GMP reductase: PTSG_12682.
  Guanine => GMP. GMP + Diphosphate <=> Guanine + 5-Phospho-alpha-D-ribose 1-diphosphate (R01229, EC 2.4.2.8). Catalysed by hypoxanthine phosphoribosyltransferase: PTSG_09587.
  GDP => GMP. GDP + H2O <=> GMP + Orthophosphate (R00328, EC 3.6.1.5, 3.6.1.6). Catalysed by apyrase: PTSG_00014; soluble calcium-activated nucleotidase 1: PTSG_08624.
  dGTP => dGMP. dGTP + H2O <=> dGMP + Diphosphate (R01855, EC 3.6.1.-). Catalysed by XTP/dITP diphosphohydrolase: PTSG_00079.
  dGMP <=> Deoxyguanosine. dGMP + H2O <=> Deoxyguanosine + Orthophosphate (R01968, EC 3.1.3.5, 3.1.3.89). Catalysed by 5'-nucleotidase: PTSG_12614; 5'-deoxynucleotidase: PTSG_01053.
  dGMP <=> dGDP. ATP + dGMP <=> ADP + dGDP (R02090, EC 2.7.4.8). Catalysed by guanylate kinase: PTSG_01650.
  dZMP => dZDP. dZMP + ATP <=> dZDP + ADP (R12852, EC 2.7.4.8). Catalysed by guanylate kinase: PTSG_01650.
  dZDP => dZTP. dZDP + ATP <=> dZTP + ADP (R12853, EC 2.7.4.6). Catalysed by nucleoside-diphosphate kinase: PTSG_02784, PTSG_08548, PTSG_10014.
  Deoxyguanosine <=> Guanine. Deoxyguanosine + Orthophosphate <=> Guanine + 2-Deoxy-D-ribose 1-phosphate (R01969, EC 2.4.2.1). Catalysed by purine-nucleoside phosphorylase: PTSG_10686.
  GTP => GDP. GTP + H2O <=> GDP + Orthophosphate (R00335, EC 3.6.1.5). Catalysed by apyrase: PTSG_00014.
  Guanosine 3'-diphosphate 5'-triphosphate <=> Guanosine 3',5'-bis(diphosphate). Guanosine 3'-diphosphate 5'-triphosphate + H2O <=> Guanosine 3',5'-bis(diphosphate) + Orthophosphate (R03409, EC 3.6.1.11). Catalysed by exopolyphosphatase: PTSG_04826.
  Guanosine 3',5'-bis(diphosphate) <=> GDP. Guanosine 3',5'-bis(diphosphate) + H2O <=> GDP + Diphosphate (R00336, EC 3.1.7.2). Catalysed by guanosine-3',5'-bis(diphosphate) 3'-pyrophosphohydrolase: PTSG_02389.
  GTP => 3',5'-Cyclic GMP. GTP <=> 3',5'-Cyclic GMP + Diphosphate (R00434, EC 4.6.1.2). Catalysed by guanylate cyclase, other: PTSG_00667, PTSG_01894, PTSG_01898, PTSG_01944, PTSG_03862, PTSG_05341, PTSG_06234, PTSG_08165, PTSG_08175, PTSG_09272, PTSG_10293, PTSG_10344, PTSG_12646, PTSG_12647, PTSG_12648; guanylate cyclase soluble subunit beta: PTSG_01545, PTSG_10393; guanylate cyclase 2F: PTSG_10440.
  3',5'-Cyclic GMP => GMP. 3',5'-Cyclic GMP + H2O <=> GMP (R01234, EC 3.1.4.17, 3.1.4.35). Catalysed by dual 3',5'-cyclic-AMP and -GMP phosphodiesterase 11: PTSG_02911, PTSG_11971; retinal rod rhodopsin-sensitive cGMP 3',5'-cyclic phosphodiesterase subunit delta: PTSG_01010; high affinity cGMP-specific 3',5'-cyclic phosphodiesterase 9: PTSG_09723.
  ITP => IDP. ITP + H2O <=> IDP + Orthophosphate (R00719, EC 3.6.1.5). Catalysed by apyrase: PTSG_00014.
  IDP <=> ITP. ATP + IDP <=> ADP + ITP (R00722, EC 2.7.4.6). Catalysed by nucleoside-diphosphate kinase: PTSG_02784, PTSG_08548, PTSG_10014; adenylate/nucleoside-diphosphate kinase: PTSG_04870.
  ITP => IMP. ITP + H2O <=> IMP + Diphosphate (R00720, EC 3.6.1.66). Catalysed by XTP/dITP diphosphohydrolase: PTSG_00079.
  IDP => IMP. IDP + H2O <=> IMP + Orthophosphate (R00961, EC 3.6.1.5, 3.6.1.6). Catalysed by apyrase: PTSG_00014; soluble calcium-activated nucleotidase 1: PTSG_08624.
  ADP-ribose => D-Ribose 5-phosphate. ADP-ribose + H2O <=> AMP + D-Ribose 5-phosphate (R01054, EC 3.6.1.13). Catalysed by ADP-ribose diphosphatase: PTSG_03645, PTSG_03661.
  alpha-D-Ribose 1-phosphate <=> D-Ribose 5-phosphate (R01057, EC 5.4.2.2). Catalysed by phosphoglucomutase: PTSG_01381, PTSG_07123.
  XTP => Xanthosine 5'-phosphate. XTP + H2O <=> Xanthosine 5'-phosphate + Diphosphate (R02720, EC 3.6.1.66). Catalysed by XTP/dITP diphosphohydrolase: PTSG_00079.
  dIDP <=> dITP. ATP + dIDP <=> ADP + dITP (R03530, EC 2.7.4.6). Catalysed by nucleoside-diphosphate kinase: PTSG_02784, PTSG_08548, PTSG_10014; adenylate/nucleoside-diphosphate kinase: PTSG_04870.
  dITP => 2'-Deoxyinosine 5'-phosphate. dITP + H2O <=> 2'-Deoxyinosine 5'-phosphate + Diphosphate (R03531, EC 3.6.1.66). Catalysed by XTP/dITP diphosphohydrolase: PTSG_00079.
  Sulfate => Adenylyl sulfate. ATP + Sulfate <=> Diphosphate + Adenylyl sulfate (R00529, EC 2.7.7.4). Catalysed by 3'-phosphoadenosine 5'-phosphosulfate synthase: PTSG_04127.
  Adenylyl sulfate => 3'-Phosphoadenylyl sulfate. ATP + Adenylyl sulfate <=> ADP + 3'-Phosphoadenylyl sulfate (R00509, EC 2.7.1.25). Catalysed by 3'-phosphoadenosine 5'-phosphosulfate synthase: PTSG_04127.

## Compounds on the reference map, across all species
ATP; ADP; CO2; Ammonia; AMP; GDP; Glycine; DNA; GTP; RNA; Glyoxylate; 3'-Phosphoadenylyl sulfate; Adenosine 3',5'-bisphosphate; Sulfate; L-Glutamine; ITP; Urea; IDP; D-Ribose 5-phosphate; 5-Phospho-alpha-D-ribose 1-diphosphate; IMP; dATP; GMP; Adenine; Carbamoyl phosphate; dADP; Oxalate; Adenosine; Adenylyl sulfate; Guanine; Hypoxanthine; dGTP; HCO3-; Inosine; ADP-ribose; Deoxyguanosine; dAMP; dGDP; dGMP; Urate; Xanthine; Guanosine; Allantoate; Deoxyadenosine; 3',5'-Cyclic AMP; (S)-Ureidoglycolate; alpha-D-Ribose 1-phosphate; Xanthosine 5'-phosphate; XTP; Oxalureate; 3',5'-Cyclic GMP; Guanosine 3',5'-bis(diphosphate); P1,P4-Bis(5'-adenosyl)tetraphosphate; P1,P4-Bis(5'-guanosyl) tetraphosphate; dIDP; dITP; 3'-AMP; Oxamate; Xanthosine; (S)-Ureidoglycine; (R)(-)-Allantoin; (S)-Allantoin; 2',3'-Cyclic AMP; N-Formiminoglycine; 5-Phosphoribosylamine; Aminoimidazole ribotide; Adenosine tetraphosphate; Inosine 5'-tetraphosphate; N6-(1,2-Dicarboxyethyl)-AMP; 5'-Phosphoribosylglycinamide; 5-Amino-4-imidazolecarboxyamide; 5'-Phosphoribosyl-N-formylglycinamide; P1,P4-Bis(5'-xanthosyl) tetraphosphate; Guanosine 3'-diphosphate 5'-triphosphate; 2-(Formamido)-N1-(5'-phosphoribosyl)acetamidine; 1-(5'-Phosphoribosyl)-5-amino-4-imidazolecarboxamide; 1-(5'-Phosphoribosyl)-5-formamido-4-imidazolecarboxamide; 1-(5-Phospho-D-ribosyl)-5-amino-4-imidazolecarboxylate; 1-(5'-Phosphoribosyl)-5-amino-4-(N-succinocarboxamide)-imidazole; 5-Aminoimidazole; Deoxyinosine; Urate-3-ribonucleoside; 5-Ureido-4-imidazole carboxylate; 5-Amino-4-imidazole carboxylate; Acetyl adenylate; Guanosine 3'-phosphate; 2',3'-Cyclic GMP; Imidazolone; 2'-Deoxyinosine 5'-phosphate; P1,P3-Bis(5'-adenosyl) triphosphate; 5'-Benzoylphosphoadenosine; 5'-Butyrylphosphoinosine; 5-Hydroxyisourate; 5-Hydroxy-2-oxo-4-ureido-2,5-dihydro-1H-imidazole-5-carboxylate; 5-Carboxyamino-1-(5-phospho-D-ribosyl)imidazole; N6-Succino-2-amino-2'-deoxyadenylate; dZMP; dZDP; dZTP; 8-Hydroxyadenine; 2,8-Dihydroxyadenine

Name of this pathway: Purine metabolism - Salpingoeca rosetta
KEGG pathway sre00230
Class: Metabolism > Nucleotide metabolism

## Modules complete in this genome
  Guanine ribonucleotide biosynthesis, IMP => GDP,GTP (M00050)
  Deoxyribonucleotide biosynthesis, ADP/GDP/CDP/UDP => dATP/dGTP/dCTP/dUTP (M00053)
  PRPP biosynthesis, ribose-5P => PRPP (M00005)
  Adenine ribonucleotide degradation, AMP => Urate (M00958)

## Related pathways
  Pentose phosphate pathway; Arginine biosynthesis; Alanine, aspartate and glutamate metabolism; Glycine, serine and threonine metabolism; Histidine metabolism; Glyoxylate and dicarboxylate metabolism; Thiamine metabolism; Riboflavin metabolism; Folate biosynthesis
